MapMan bin: Lipid metabolism > glycerolipid biosynthesis > phosphatidylcholine > phosphatidylcholine:diacylglycerol cholinephosphotransferase (PDCT)
Species: Citrus clementina
Database: MapMan bin assignment (PLAZA 5.0)
Identifier: 5.2.5.7
Parent bin: Lipid metabolism > glycerolipid biosynthesis > phosphatidylcholine

Genes assigned to this bin (1):
- LOC18037090 (phosphatidylcholine:diacylglycerol cholinephosphotransferase 1)
